Protein modification > cysteine disulfide formation > mitochondrion
Elaeis guineensis, MapMan bin assignment (PLAZA 5.0)

Identifier: 18.12.3
Parent bin: Protein modification > cysteine disulfide formation
Child terms with annotated genes: Protein modification > cysteine disulfide formation > mitochondrion > sulfhydryl oxidase (ERV1) (2); Protein modification > cysteine disulfide formation > mitochondrion > disulfide carrier protein (MIA40) (1)

Protein modification > cysteine disulfide formation > mitochondrion > sulfhydryl oxidase (ERV1) (2):
p5.00_sc00239_p0015, p5.00_sc00988_p0003

Protein modification > cysteine disulfide formation > mitochondrion > disulfide carrier protein (MIA40) (1):
p5.00_sc00281_p0011
